Organism: Leptogranulimonas caecicola TOC12, genome GCF_023168405.1 (Actinomycetota); 3 of 11 orthologous groups of one pathway present.

- Upp, Uracil phosphoribosyltransferase (COG0035; EC 2.4.2.9): OR601_RS00925 (WP_265591875.1, 215 aa)
  UMP + diphosphate = 5-phospho-alpha-D-ribose 1-diphosphate + uracil
- PyrR, Uracil phosphoribosyltransferase (COG2065; EC 2.4.2.9): OR601_RS03950 (WP_136012820.1, 190 aa)
  UMP + diphosphate = 5-phospho-alpha-D-ribose 1-diphosphate + uracil
- URH1, Pyrimidine-specific ribonucleoside hydrolase (COG1957; EC 3.2.2.8): OR601_RS03035 (WP_265592156.1, 334 aa)
  a pyrimidine ribonucleoside + H2O = a pyrimidine nucleobase + D-ribose
Not found in this genome: Cdd (COG0295), SsnA (COG0402), Udk (COG0572), DeoA (COG0213), NrdB (COG0208), NrdA (COG0209), Tdk (COG1435), Udp (COG2820)

Pathway or system: Pyrimidine salvage.
